L-rhamnose metabolism in Mesorhizobium loti

Class: Carbohydrate metabolism. Proteins placed by automatic annotation (unreviewed entries).

Member: L-rhamnose mutarotase (EC 5.1.3.32). Genes: rhaM (AU467_12805, A0A101KWR0), rhaM (C8D77_104494, A0A8E3B508)
  alpha-L-rhamnose = beta-L-rhamnose [RHEA:25584]
